Rab5a
Organism: Rattus norvegicus (translated from human by orthology)
Evidence: text mining, prediction, high-throughput screens or automatic expansion of pathway diagrams; not curated as such by hand
Identifier: M0RC99
Protein name: Ras-related protein Rab-5A

Text-mined or predicted regulation:
Lrrk2 acts on Rab5a [Sparser; PMID 32104603]
Transcription factors without a cited paper, each regulates transcription of Rab5a: A6JCE7, Satb1 [ReMap, DoRothEA confidence D]; Foxa1, Gata3, Tfap2c [PAZAR, DoRothEA confidence D]
Phosphorylation at Thr7 by Lrrk2 [Sparser; PMID 32104603]